FAD biosynthesis in Pangasianodon hypophthalmus

Class: Cofactor biosynthesis. Proteins placed by automatic annotation (unreviewed entries).

Sub-pathway: FAD from FMN
Step 1 of 1: FAD synthase (EC 2.7.7.2). Genes: PHYPO_G00009330 (A0A5N5Q6X4)
  FMN + ATP + H(+) = FAD + diphosphate [RHEA:17237]
